# Chlorocyclohexane and chlorobenzene degradation - Klebsiella aerogenes KCTC 2190
KEGG pathway eae00361
Organism: Klebsiella aerogenes KCTC 2190 (Prokaryotes > Bacteria > Enterobacteria > Klebsiella)
Projected from a reference pathway through KEGG orthologs, so not all of it need apply to this organism.
Class: Metabolism > Xenobiotics biodegradation and metabolism

Reactions:
- 2,5-Dichloro-carboxymethylenebut-2-en-4-olide => 2,5-Dichloro-4-oxohex-2-enedioate. 2,5-Dichloro-carboxymethylenebut-2-en-4-olide + H2O <=> 2,5-Dichloro-4-oxohex-2-enedioate (R06835, EC 3.1.1.45). Catalysed by carboxymethylenebutenolidase: EAE_07980.
- cis-2-Chloro-4-carboxymethylenebut-2-en-1,4-olide => 2-Chloromaleylacetate. cis-2-Chloro-4-carboxymethylenebut-2-en-1,4-olide + H2O <=> 2-Chloromaleylacetate (R05511, EC 3.1.1.45). Catalysed by carboxymethylenebutenolidase: EAE_07980.
- trans-4-Carboxymethylenebut-2-en-4-olide => 2-Maleylacetate. trans-4-Carboxymethylenebut-2-en-4-olide + H2O <=> 2-Maleylacetate (R06838, EC 3.1.1.45). Catalysed by carboxymethylenebutenolidase: EAE_07980.
- 4-Chlorocatechol => 3-Chloro-cis,cis-muconate. 4-Chlorocatechol + Oxygen <=> 3-Chloro-cis,cis-muconate (R04258, EC 1.13.11.1). Catalysed by catechol 1,2-dioxygenase: EAE_19900.
- cis-4-Carboxymethylenebut-2-en-4-olide => 2-Maleylacetate. cis-4-Carboxymethylenebut-2-en-4-olide + H2O <=> 2-Maleylacetate (R03893, EC 3.1.1.45). Catalysed by carboxymethylenebutenolidase: EAE_07980.
- 3-Chloro-cis,cis-muconate => Protoanemonin. 3-Chloro-cis,cis-muconate <=> Protoanemonin + Hydrochloric acid + CO2 (R05390, EC 5.5.1.1). Catalysed by muconate cycloisomerase: EAE_19910.
- Protoanemonin => cis-Acetylacrylate. Protoanemonin + H2O <=> cis-Acetylacrylate (R05510, EC 3.1.1.45). Catalysed by carboxymethylenebutenolidase: EAE_07980.
- Tetrachlorocatechol => Tetrachloro-cis,cis-muconate. Tetrachlorocatechol + Oxygen <=> Tetrachloro-cis,cis-muconate (R09134, EC 1.13.11.1). Catalysed by catechol 1,2-dioxygenase: EAE_19900.
- 2,3,5-Trichlorodienelactone => 2,3,5-Trichloromaleylacetate. 2,3,5-Trichlorodienelactone + H2O <=> 2,3,5-Trichloromaleylacetate (R09136, EC 3.1.1.45). Catalysed by carboxymethylenebutenolidase: EAE_07980.

Compounds on the reference map, across all species:
CO2; Succinate; Catechol; Phenol; Glycolate; Hydroquinone; 2-Hydroxymuconate semialdehyde; Benzene; 4-Chlorophenol; 2-Maleylacetate; 4-Chlorocatechol; Pentachlorophenol; 2,4-Dichlorophenol; Benzene-1,2,4-triol; 3,5-Dichlorocatechol; Tetrachlorohydroquinone; 2-Chloro-cis,cis-muconate; 3-Chloro-cis,cis-muconate; 2,4-Dichlorophenoxyacetate; 2,4-Dichloro-cis,cis-muconate; cis-1,2-Dihydrobenzene-1,2-diol; cis-4-Carboxymethylenebut-2-en-4-olide; 2-Chloro-2,5-dihydro-5-oxofuran-2-acetate; cis-2-Chloro-4-carboxymethylenebut-2-en-1,4-olide; trans-2-Chloro-4-carboxymethylenebut-2-en-1,4-olide; 3-Chlorocatechol; 6-Chlorobenzene-1,2,4-triol; 2-Chloromaleylacetate; 1,2,4-Trichlorobenzene; gamma-Pentachlorocyclohexene; 1,3,4,6-Tetrachloro-1,4-cyclohexadiene; 2,4,5-Trichloro-2,5-cyclohexadiene-1-ol; 2,5-Dichloro-2,5-cyclohexadiene-1,4-diol; 2,5-Dichlorohydroquinone; Chlorohydroquinone; 2,5-Dichlorophenol; cis,cis-4-Hydroxymuconic semialdehyde; Chloroacetic acid; beta-1,2,3,4,5,6-Hexachlorocyclohexane; delta-3,4,5,6-Tetrachlorocyclohexene; Chlorobenzene; Lindane; 4-Chlorophenoxyacetate; 5-Chloro-2-hydroxymuconic semialdehyde; Protoanemonin; cis-Acetylacrylate; 1,4-Dichlorobenzene; 3,6-Dichloro-cis-1,2-dihydroxycyclohexa-3,5-diene; 3,6-Dichlorocatechol; 2,5-Dichloro-cis,cis-muconate; 2,6-Dichlorophenol; 2,6-Dichlorohydroquinone; 2,4,6-Trichlorophenol; 2,3,6-Trichlorohydroquinone; 2,4,5-Trichlorophenoxyacetic acid; 2,4,5-Trichlorophenol; 5-Chloro-1,2,4-trihydroxybenzene; 2-Hydroxy-1,4-benzoquinone; 5,6-Dichloro-1,3-cyclohexadiene; 3,4,6-Trichlorocatechol; 3,4,6-Trichloro-cis-1,2-dihydroxycyclohexa-3,5-diene; 2,3,5-Trichloro-cis,cis-muconate; 2,5-Dichloro-carboxymethylenebut-2-en-4-olide; 2,5-Dichloro-4-oxohex-2-enedioate; 2-Chloro-3-oxoadipate; 3-Chloro-cis-1,2-dihydroxycyclohexa-3,5-diene; trans-4-Carboxymethylenebut-2-en-4-olide; 2,4-Dichloroaniline; 4-Chloroaniline; beta-2,3,4,5,6-Pentachlorocyclohexanol; beta-2,3,5,6-Tetrachloro-1,4-cyclohexanediol; 3-Chloro-2-hydroxymuconic semialdehyde; 1,2,3,4-Tetrachlorobenzene; cis-Chlorobenzene dihydrodiol; Tetrachlorocatechol; Tetrachloro-cis,cis-muconate; 2,3,5-Trichlorodienelactone; 2,3,5-Trichloromaleylacetate; 2,4-Dichloro-3-oxoadipate; Chloranil; 2,6-Dichloro-p-benzoquinone; 2,5-Dichloro-p-benzoquinone; 5-Chloro-2-hydroxy-p-benzoquinone

Related pathways:
- Citrate cycle (TCA cycle); Benzoate degradation; Glyoxylate and dicarboxylate metabolism
